Pathway: One carbon pool by folate - Candidatus Tyloplasma litorale
KEGG pathway tll00670
Organism: Candidatus Tyloplasma litorale (Prokaryotes > Bacteria > Mycoplasmatota > Tyloplasma)
Genes are placed on KEGG's reference pathway by orthology. The organism may not use every step.
Only part of this genome's gene assignments is listed here.
Class: Metabolism > Metabolism of cofactors and vitamins

## C1-unit interconversion, prokaryotes (module M00140, partly present)
(1) Tetrahydrofolate <=> 5,10-Methylenetetrahydrofolate. 5,10-Methylenetetrahydrofolate + Glycine + H2O <=> Tetrahydrofolate + L-Serine (R00945, EC 2.1.2.1). Catalysed by glycine hydroxymethyltransferase: glyA (TYPL_4940).
(2) 5,10-Methylenetetrahydrofolate <=> 5,10-Methenyltetrahydrofolate. 5,10-Methylenetetrahydrofolate + NADP+ <=> 5,10-Methenyltetrahydrofolate + NADPH (R01220, EC 1.5.1.5). Catalysed by methylenetetrahydrofolate dehydrogenase (NADP+) / methenyltetrahydrofolate cyclohydrolase: folD (TYPL_3120).
(3) 5,10-Methenyltetrahydrofolate <=> 10-Formyltetrahydrofolate. 5,10-Methenyltetrahydrofolate + H2O <=> 10-Formyltetrahydrofolate + H+ (R01655, EC 3.5.4.9). Catalysed by methylenetetrahydrofolate dehydrogenase (NADP+) / methenyltetrahydrofolate cyclohydrolase: folD.
(4) 10-Formyltetrahydrofolate <=> Tetrahydrofolate. Reaction R00943.

## Further reactions
* L-Methionine => S-Adenosyl-L-methionine. Orthophosphate + Diphosphate + S-Adenosyl-L-methionine <=> ATP + L-Methionine + H2O (R00177, EC 2.5.1.6). Catalysed by S-adenosylmethionine synthetase: metK (TYPL_2330).
* 5,10-Methylenetetrahydrofolate <=> Dihydrofolate. dUMP + 5,10-Methylenetetrahydrofolate <=> Dihydrofolate + dTMP (R02101, EC 2.1.1.45). Catalysed by thymidylate synthase: thyA (TYPL_0860).
* Dihydrofolate <=> Tetrahydrofolate. Tetrahydrofolate + NAD+ <=> Dihydrofolate + NADH + H+ (R00936, EC 1.5.1.3). Catalysed by dihydrofolate reductase: folA (TYPL_0870).
* Dihydrofolate <=> Tetrahydrofolate. Tetrahydrofolate + NADP+ <=> Dihydrofolate + NADPH + H+ (R00939, EC 1.5.1.3). Catalysed by dihydrofolate reductase: folA.
* Folate => Tetrahydrofolate. Tetrahydrofolate + 2 NAD+ <=> Folate + 2 NADH + 2 H+ (R00937, EC 1.5.1.3). Catalysed by dihydrofolate reductase: folA.
* Folate => Tetrahydrofolate. Tetrahydrofolate + 2 NADP+ <=> Folate + 2 NADPH + 2 H+ (R00940, EC 1.5.1.3). Catalysed by dihydrofolate reductase: folA.
* Folate <=> Dihydrofolate. Dihydrofolate + NAD+ <=> Folate + NADH + H+ (R02235, EC 1.5.1.3). Catalysed by dihydrofolate reductase: folA.
* Folate <=> Dihydrofolate. Dihydrofolate + NADP+ <=> Folate + NADPH + H+ (R02236, EC 1.5.1.3). Catalysed by dihydrofolate reductase: folA.
